Organism: Pseudomonas moraviensis. Proteins placed by automatic annotation (unreviewed entries).

Sub-pathway: glycolate from 2-phosphoglycolate
Step 1 of 1: phosphoglycolate phosphatase (EC 3.1.3.18). Genes: CKQ80_16700 (A0A2A2PMM8)
  2-phosphoglycolate + H2O = glycolate + phosphate [RHEA:14369]

Pathway: glycolate biosynthesis (organic acid metabolism) in Pseudomonas moraviensis.
